galactose degradation II

Organism: Solanum lycopersicum
Source: LycoCyc Gramene table (computationally predicted pathway/genome database)
The source copy stores no step order; order and directions below are inferred from shared metabolites.

Identifier: PWY-3821
Synonyms: UDP-D-galatose biosynthesis (from D-galactose)
Pathway class: Detoxification
Linked pathways: UDP-α-D-glucose -> UDP-D-xylose biosynthesis -> sucrose biosynthesis
Evidence in the reference record: computational

Summary (from the reference record of this pathway):
Even at low concentrations, free galactose and its derivatives are toxic to plants. This has been shown to be due to the inhibition of incorporation of glucose into cellulose, which in turns results in an inhibition of elongation of growth. However the molecular basis galactose toxicity is unclear. Feeding inhibitory concentrations of external galactose to intact roots is linked to an increase in galactose-1-phosphate but a decrease of UDP-galactose. It was shown that galactose-1-phosphate can act as a competitive inhibitor of UTP:glucose-1-phosphate uridyl transferase thereby inhibiting the formation of UDP-glucose, a precursor of cellulose biosynthesis (note that it was subsequently argued that the concentration of galactose-1-phosphate used in the experiment is unlikely to be physiological [PMID 9225860]. Other studies using galactose-resistant cell lines offered UDP-galactose as the main toxic metabolite (resistant lines were characterized by increased levels of UDP-galactose-4-epimerase). Irrespective of the exact mode of toxicity, plants must exercise a tight control over the levels of free galactose and its phosphorylated derivatives. Although galactose degradation is often understood to occur via the transfer of the UDP moiety of UDP-glucose to galactose-1-phosphate to form UDP-galactose (Leloir pathway, see UDP-galactose biosynthesis (salvage pathway from galactose using UDP-glucose)), the degradation of galactose has also been shown in plants to occur via the conversion of galactose-1-phosphate to UDP-galactose by an uridyltransferase using UTP as uridine diphosphate source. The uridylation of galactose-1-phosphate is followed by the epimerization of UDP-galactose into UDP-glucose which is thought to play a central role as 'branch point' metabolite (formation of glucose-1-phosphate for energy needs, synthesis of transportable sucrose, or cell-wall synthesis in developing seedlings).

Steps:
1. sucrose + UDP + H+ => UDP-α-D-glucose + β-D-fructofuranose (EC 2.4.1.13; SUCROSE-SYNTHASE-RXN)
   enzyme: sucrose synthase, encoded by SGN-U580181, SGN-U601828, SGN-U577970, SGN-U604329, SGN-U593624, SGN-U578141, SGN-U598376, SGN-U579955, SGN-U592451, SGN-U580469
2. α-D-glucopyranose 1-phosphate + UTP + H+ <=> UDP-α-D-glucose + diphosphate (EC 2.7.7.64, 2.7.7.9; GLUC1PURIDYLTRANS-RXN)
   enzyme: UTP:glucose-1-phosphate uridylyltransferase, encoded by SGN-U592226, SGN-U582001, SGN-U579867, SGN-U593392
   enzyme: glucuronate-1-phosphate uridylyltransferase, encoded by SGN-U563260, SGN-U600742
   enzyme: UDP-glucose pyrophosphorylase, encoded by SGN-U591891, SGN-U592664, SGN-U581051
3. UDP-α-D-glucose <=> UDP-α-D-galactose (EC 5.1.3.2; UDPGLUCEPIM-RXN)
   enzyme: UDP-glucose 4-epimerase, encoded by SGN-U583215, SGN-U564745, SGN-U588474, SGN-U567238, SGN-U583214
   follows step 1
4. UDP-α-D-glucose + H2O + 2 NAD+ => UDP-α-D-glucuronate + 2 NADH + 3 H+ (EC 1.1.1.22; UGD-RXN)
   enzyme: UDP-glucose 6-dehydrogenase, encoded by SGN-U581969, SGN-U568571, SGN-U568572, SGN-U594761, SGN-U563101
   follows step 1, 2
5. α-D-galactopyranose + ATP => H+ + α-D-galactose 1-phosphate + ADP (EC 2.7.1.6; GALACTOKIN-RXN)
   enzyme: galactokinase, encoded by SGN-U582213, SGN-U584089, SGN-U565759, SGN-U571606, SGN-U597201, SGN-U584223

Genes (35): SGN-U580181, SGN-U601828, SGN-U577970, SGN-U604329, SGN-U593624, SGN-U578141, SGN-U598376, SGN-U579955, SGN-U592451, SGN-U580469, SGN-U592226, SGN-U582001, SGN-U563260, SGN-U591891, SGN-U579867, SGN-U592664, SGN-U581051, SGN-U600742, SGN-U593392, SGN-U583215, SGN-U564745, SGN-U588474, SGN-U567238, SGN-U583214, SGN-U581969, SGN-U568571, SGN-U568572, SGN-U594761, SGN-U563101, SGN-U582213, SGN-U584089, SGN-U565759, SGN-U571606, SGN-U597201, SGN-U584223
